A KEGG organism pathway
Organism: Corynebacterium glaucum (Prokaryotes > Bacteria > Actinomycetota > Corynebacterium)
The steps and any description are KEGG's general ones. This genome's genes are matched to them by orthology.

[Reactions]
- D-Glucose 1-phosphate => dTDP-glucose. dTTP + D-Glucose 1-phosphate <=> Diphosphate + dTDP-glucose (R02328, EC 2.7.7.24). Catalysed by glucose-1-phosphate thymidylyltransferase: rmlA1 (CGLAU_01010).
- dTDP-glucose => dTDP-4-oxo-6-deoxy-D-glucose. dTDP-glucose <=> dTDP-4-oxo-6-deoxy-D-glucose + H2O (R06513, EC 4.2.1.46). Catalysed by dTDP-glucose 4,6-dehydratase: rmlB (CGLAU_01025).

This pathway is Acarbose and validamycin biosynthesis - Corynebacterium glaucum.
KEGG pathway cgv00525
Class: Metabolism > Biosynthesis of other secondary metabolites
